Coenzyme metabolism > chlorophyll metabolism > chlorophyll catabolism > 7-hydroxymethyl chlorophyll(ide) a reductase (HCAR)
Acer truncatum, MapMan bin assignment (PLAZA 5.0)

Identifier: 7.13.2.3
Parent bin: Coenzyme metabolism > chlorophyll metabolism > chlorophyll catabolism

Genes assigned to this bin (1):
- Atru.chr4.1848
